Organism: Capsulimonas corticalis AX-7, genome GCF_003574315.2 (Other_Bacteria); 7 of 16 orthologous groups of one pathway present.

- RpoB, DNA-directed RNA polymerase, beta subunit/140 kD subunit (COG0085): D5261_RS02290 (WP_165864517.1, 1055 aa), D5261_RS16990 (WP_119322407.1, 1384 aa)
- RpoC, DNA-directed RNA polymerase, beta' subunit/160 kD subunit (COG0086): D5261_RS02290 (WP_165864517.1, 1055 aa), D5261_RS16995 (WP_119322406.1, 1481 aa)
- RpoD, DNA-directed RNA polymerase, sigma subunit (sigma70/sigma32) (COG0568): D5261_RS14690 (WP_165864054.1, 308 aa), D5261_RS16980 (WP_301002041.1, 383 aa), D5261_RS26610 (WP_245992446.1, 363 aa)
- RpoE, DNA-directed RNA polymerase specialized sigma subunit, sigma24 family (COG1595): D5261_RS00505 (WP_119320006.1, 247 aa), D5261_RS01745 (WP_165864012.1, 190 aa), D5261_RS02295 (WP_119323856.1, 198 aa), D5261_RS03545 (WP_119323395.1, 192 aa), D5261_RS04100 (WP_119320812.1, 499 aa), D5261_RS04105 (WP_119320813.1, 479 aa), D5261_RS04415 (WP_119320866.1, 595 aa), D5261_RS04420 (WP_165864102.1, 694 aa), D5261_RS04965 (WP_119320973.1, 180 aa), D5261_RS05035 (WP_119320986.1, 520 aa), D5261_RS08590 (WP_119322515.1, 563 aa), D5261_RS08670 (WP_119322500.1, 184 aa), D5261_RS09250 (WP_165864697.1, 199 aa), D5261_RS10405 (WP_165864495.1, 207 aa), D5261_RS10435 (WP_218025716.1, 214 aa), D5261_RS10545 (WP_119323685.1, 483 aa), D5261_RS11410 (WP_119323631.1, 196 aa), D5261_RS11745 (WP_119321218.1, 646 aa), D5261_RS12240 (WP_119321306.1, 241 aa), D5261_RS12520 (WP_119321360.1, 175 aa), D5261_RS13795 (WP_119320738.1, 217 aa), D5261_RS14755 (WP_165864051.1, 498 aa), D5261_RS15470 (WP_119320426.1, 179 aa), D5261_RS16965 (WP_165864329.1, 203 aa), D5261_RS18520 (WP_165864442.1, 179 aa), D5261_RS19890 (WP_218025734.1, 232 aa), D5261_RS21345 (WP_218025630.1, 208 aa), D5261_RS21460 (WP_119322116.1, 207 aa), D5261_RS23700 (WP_301002177.1, 212 aa), D5261_RS25205 (WP_165863899.1, 197 aa), D5261_RS25260 (WP_119319369.1, 305 aa), D5261_RS25280 (WP_119319365.1, 310 aa), D5261_RS25835 (WP_119319266.1, 225 aa), D5261_RS28790 (WP_119323025.1, 339 aa), D5261_RS29395 (WP_165864394.1, 189 aa), D5261_RS30725 (WP_165864214.1, 179 aa), D5261_RS30780 (WP_119321603.1, 204 aa), D5261_RS31610 (WP_119321756.1, 184 aa), D5261_RS32440 (WP_119319756.1, 180 aa), D5261_RS32995 (WP_119319857.1, 709 aa), D5261_RS33010 (WP_119319860.1, 215 aa)
- RpoN, DNA-directed RNA polymerase specialized sigma subunit, sigma54 homolog (COG1508): D5261_RS16635 (WP_119322471.1, 521 aa)
- RpoZ, DNA-directed RNA polymerase, subunit K/omega (COG1758): D5261_RS15115 (WP_119320493.1, 110 aa)
- FliA, DNA-directed RNA polymerase specialized sigma subunit (COG1191): D5261_RS07395 (WP_119325268.1, 192 aa), D5261_RS13165 (WP_119321477.1, 216 aa), D5261_RS19605 (WP_119324137.1, 260 aa), D5261_RS21555 (WP_119322097.1, 306 aa), D5261_RS29790 (WP_119322823.1, 259 aa)
Not found in this genome: RpoA (COG0202), RpoE (COG3343), RpoEps (COG5503), RpoF (COG1460), RPB5 (COG2012), RPB7 (COG1095), RPB9 (COG1594), RPB11 (COG1761), RPC10 (COG1996)

Pathway or system: RNA polymerase.
